Organism: Caulobacter mirabilis. Proteins placed by automatic annotation (unreviewed entries).

Sub-pathway: L-glutamate from L-proline
Step 2 of 2: L-glutamate gamma-semialdehyde dehydrogenase (EC 1.2.1.88); proline dehydrogenase (EC 1.5.5.2). Genes: CSW64_16175 (A0A2D2B0N5)
  L-glutamate 5-semialdehyde + NAD(+) + H2O = L-glutamate + NADH + 2 H(+) [RHEA:30235]
  L-proline + a quinone = (S)-1-pyrroline-5-carboxylate + a quinol + H(+) [RHEA:23784]

Pathway: L-proline degradation into L-glutamate (amino-acid degradation) in Caulobacter mirabilis.
